Organism: Rattus norvegicus
EC: 3.1.1.64; 5.3.3.-

Function:
Critical isomerohydrolase in the retinoid cycle involved in regeneration of 11-cis-retinal, the chromophore of rod and cone opsins. Catalyzes the cleavage and isomerization of all-trans-retinyl fatty acid esters to 11-cis-retinol which is further oxidized by 11-cis retinol dehydrogenase to 11-cis-retinal for use as visual chromophore. Essential for the production of 11-cis retinal for both rod and cone photoreceptors. Also capable of catalyzing the isomerization of lutein to meso-zeaxanthin an eye-specific carotenoid. The soluble form binds vitamin A (all-trans-retinol), making it available for LRAT processing to all-trans-retinyl ester. The membrane form, palmitoylated by LRAT, binds all-trans-retinyl esters, making them available for IMH (isomerohydrolase) processing to all-cis-retinol. The soluble form is regenerated by transferring its palmitoyl groups onto 11-cis-retinol, a reaction catalyzed by LRAT.

Reactions catalysed:
Retinyl ester + Water => 11-cis-Retinol + Fatty Acid

Enzyme or complex: Retinoid isomerohydrolase (Rpe65, UniProt F1M8Q2)